MapMan bin: External stimuli response > drought
Species: Oryza alta
Database: MapMan bin assignment (PLAZA 5.0)
Identifier: 26.5
Parent bin: External stimuli response
Child terms with annotated genes: External stimuli response > drought > stomatal closure signalling (4)

External stimuli response > drought > stomatal closure signalling (4):
GWHGAZTO068265, GWHGAZTO020587, GWHGAZTO016507, GWHGAZTO072219
